Pathway: Arginine and proline metabolism - Prevotella heparinolytica
KEGG pathway bhf00330
Organism: Prevotella heparinolytica (Prokaryotes > Bacteria > Bacteroidota > Bacteroides)
The steps and any description are KEGG's general ones. This genome's genes are matched to them by orthology.
Class: Metabolism > Amino acid metabolism

## Proline biosynthesis, glutamate => proline (module M00015, complete in this genome)
Step 1: L-Glutamate => L-Glutamyl 5-phosphate. ATP + L-Glutamate <=> ADP + L-Glutamyl 5-phosphate (R00239, EC 2.7.2.11). Catalysed by glutamate 5-kinase: proB (C3V43_08000).
Step 2: L-Glutamyl 5-phosphate => L-Glutamate 5-semialdehyde. L-Glutamate 5-semialdehyde + Orthophosphate + NADP+ <=> L-Glutamyl 5-phosphate + NADPH + H+ (R03313, EC 1.2.1.41). Catalysed by glutamate-5-semialdehyde dehydrogenase: C3V43_07995.
Step 3: L-Glutamate 5-semialdehyde <=> (S)-1-Pyrroline-5-carboxylate. L-Glutamate 5-semialdehyde <=> (S)-1-Pyrroline-5-carboxylate + H2O (R03314). Non-enzymatic.
Step 4: (S)-1-Pyrroline-5-carboxylate <=> L-Proline. L-Proline + NADP+ <=> (S)-1-Pyrroline-5-carboxylate + NADPH + H+ (R01251, EC 1.5.1.2). Catalysed by pyrroline-5-carboxylate reductase: proC (C3V43_07935).

## Proline degradation, proline => glutamate (module M00970, complete in this genome)
Step 1: L-Proline => (S)-1-Pyrroline-5-carboxylate. L-Proline + Quinone <=> (S)-1-Pyrroline-5-carboxylate + Hydroquinone (R01253, EC 1.5.5.2). Catalysed by RHH-type transcriptional regulator, proline utilization regulon repressor / proline dehydrogenase / delta 1-pyrroline-5-carboxylate dehydrogenase: C3V43_08695.
Step 2: (S)-1-Pyrroline-5-carboxylate <=> L-Glutamate 5-semialdehyde. L-Glutamate 5-semialdehyde <=> (S)-1-Pyrroline-5-carboxylate + H2O (R03314). Non-enzymatic.
Step 3: L-Glutamate 5-semialdehyde => L-Glutamate. L-Glutamate 5-semialdehyde + NADP+ + H2O <=> L-Glutamate + NADPH + H+ (R13148, EC 1.2.1.88). Catalysed by RHH-type transcriptional regulator, proline utilization regulon repressor / proline dehydrogenase / delta 1-pyrroline-5-carboxylate dehydrogenase: C3V43_08695.

## Further reactions
L-Arginine => Agmatine. L-Arginine <=> Agmatine + CO2 (R00566, EC 4.1.1.19). Catalysed by arginine decarboxylase: C3V43_10160.
(S)-1-Pyrroline-5-carboxylate <=> L-Proline. L-Proline + NAD+ <=> (S)-1-Pyrroline-5-carboxylate + NADH + H+ (R01248, EC 1.5.1.2). Catalysed by pyrroline-5-carboxylate reductase: proC.
Agmatine => N-Carbamoylputrescine. Agmatine + H2O <=> N-Carbamoylputrescine + Ammonia (R01416, EC 3.5.3.12). Catalysed by agmatine deiminase: C3V43_03630.
N-Carbamoylputrescine => Putrescine. N-Carbamoylputrescine + H2O <=> Putrescine + CO2 + Ammonia (R01152, EC 3.5.1.53). Catalysed by N-carbamoylputrescine amidase: C3V43_03625.
Putrescine => N-Acetylputrescine. Acetyl-CoA + Putrescine <=> CoA + N-Acetylputrescine (R01154, EC 2.3.1.57). Catalysed by diamine N-acetyltransferase: C3V43_03715.
Agmatine => N1-[(S)-3-amino-3-carboxypropyl]agmatine. N1-[(S)-3-amino-3-carboxypropyl]agmatine + NADP+ + H2O <=> Agmatine + L-Aspartate 4-semialdehyde + NADPH + H+ (R13291, EC 1.5.1.55). Catalysed by carboxyaminopropylagmatine dehydrogenase: C3V43_13725.
N1-[(S)-3-amino-3-carboxypropyl]agmatine => N1-(3-Aminopropyl)agmatine. N1-[(S)-3-amino-3-carboxypropyl]agmatine <=> N1-(3-Aminopropyl)agmatine + CO2 (R13284, EC 4.1.1.127). Catalysed by carboxyaminopropylagmatine decarboxylase: nspC (C3V43_02405).
Creatinine <=> Creatine. Creatinine + H2O <=> Creatine (R01884, EC 3.5.2.10). Catalysed by creatinine amidohydrolase: C3V43_10325.
L-Glutamate 5-semialdehyde => L-Glutamate. L-Glutamate 5-semialdehyde + NAD+ + H2O <=> L-Glutamate + NADH + H+ (R00245, EC 1.2.1.88). Catalysed by RHH-type transcriptional regulator, proline utilization regulon repressor / proline dehydrogenase / delta 1-pyrroline-5-carboxylate dehydrogenase: C3V43_08695.
(S)-1-Pyrroline-5-carboxylate => L-Glutamate. (S)-1-Pyrroline-5-carboxylate + NAD+ + 2 H2O <=> L-Glutamate + NADH + H+ (R00707, EC 1.2.1.88). Catalysed by RHH-type transcriptional regulator, proline utilization regulon repressor / proline dehydrogenase / delta 1-pyrroline-5-carboxylate dehydrogenase: C3V43_08695.
L-1-Pyrroline-3-hydroxy-5-carboxylate => Hydroxyproline. Hydroxyproline + NAD+ <=> L-1-Pyrroline-3-hydroxy-5-carboxylate + NADH + H+ (R03291, EC 1.5.1.2). Catalysed by pyrroline-5-carboxylate reductase: proC.
L-1-Pyrroline-3-hydroxy-5-carboxylate => Hydroxyproline. Hydroxyproline + NADP+ <=> L-1-Pyrroline-3-hydroxy-5-carboxylate + NADPH + H+ (R03293, EC 1.5.1.2). Catalysed by pyrroline-5-carboxylate reductase: proC.
L-4-Hydroxyglutamate semialdehyde => L-erythro-4-Hydroxyglutamate. L-erythro-4-Hydroxyglutamate + NADH + H+ <=> L-4-Hydroxyglutamate semialdehyde + NAD+ + H2O (R05051, EC 1.2.1.88). Catalysed by RHH-type transcriptional regulator, proline utilization regulon repressor / proline dehydrogenase / delta 1-pyrroline-5-carboxylate dehydrogenase: C3V43_08695.
L-erythro-4-Hydroxyglutamate => (4R)-4-Hydroxy-2-oxoglutarate. L-erythro-4-Hydroxyglutamate + 2-Oxoglutarate <=> (4R)-4-Hydroxy-2-oxoglutarate + L-Glutamate (R05052, EC 2.6.1.1). Catalysed by aspartate aminotransferase: C3V43_01440, C3V43_14640.
L-1-Pyrroline-3-hydroxy-5-carboxylate => L-erythro-4-Hydroxyglutamate. L-1-Pyrroline-3-hydroxy-5-carboxylate + NAD+ + 2 H2O <=> L-erythro-4-Hydroxyglutamate + NADH + H+ (R04444, EC 1.2.1.88). Catalysed by RHH-type transcriptional regulator, proline utilization regulon repressor / proline dehydrogenase / delta 1-pyrroline-5-carboxylate dehydrogenase: C3V43_08695.
L-1-Pyrroline-3-hydroxy-5-carboxylate => L-erythro-4-Hydroxyglutamate. L-1-Pyrroline-3-hydroxy-5-carboxylate + NADP+ + 2 H2O <=> L-erythro-4-Hydroxyglutamate + NADPH + H+ (R04445, EC 1.2.1.88). Catalysed by RHH-type transcriptional regulator, proline utilization regulon repressor / proline dehydrogenase / delta 1-pyrroline-5-carboxylate dehydrogenase: C3V43_08695.

## Modules complete in this genome
Proline biosynthesis, glutamate => proline (M00015)
Proline degradation, proline => glutamate (M00970)
